A KEGG organism pathway
Organism: Rathayibacter tritici (Prokaryotes > Bacteria > Actinomycetota > Rathayibacter)
Genes are placed on KEGG's reference pathway by orthology. The organism may not use every step.
Only part of this genome's gene assignments is listed here.

Reaction sequence 1
1. L-Aspartate => 4-Phospho-L-aspartate. ATP + L-Aspartate <=> ADP + 4-Phospho-L-aspartate (R00480, EC 2.7.2.4). Catalysed by aspartate kinase: A6122_2163.
2. 4-Phospho-L-aspartate => L-Aspartate 4-semialdehyde. L-Aspartate 4-semialdehyde + Orthophosphate + NADP+ <=> 4-Phospho-L-aspartate + NADPH + H+ (R02291, EC 1.2.1.11). Catalysed by aspartate-semialdehyde dehydrogenase: A6122_2162.
3. L-Aspartate 4-semialdehyde <=> L-Homoserine. L-Homoserine + NAD+ <=> L-Aspartate 4-semialdehyde + NADH + H+ (R01773, EC 1.1.1.3). Catalysed by homoserine dehydrogenase: A6122_1754. Alternatively: L-Homoserine + NADP+ <=> L-Aspartate 4-semialdehyde + NADPH + H+ (R01775, EC 1.1.1.3). Catalysed by homoserine dehydrogenase: A6122_1754.
4. L-Homoserine => O-Phospho-L-homoserine. ATP + L-Homoserine <=> ADP + O-Phospho-L-homoserine (R01771, EC 2.7.1.39). Catalysed by homoserine kinase: A6122_1752.
5. O-Phospho-L-homoserine => L-Threonine. O-Phospho-L-homoserine + H2O <=> L-Threonine + Orthophosphate (R01466, EC 4.2.3.1). Catalysed by threonine synthase: A6122_1753.

Reaction sequence 2
1. 3-Phospho-D-glycerate <=> 3-Phosphonooxypyruvate. 3-Phospho-D-glycerate + NAD+ <=> 3-Phosphonooxypyruvate + NADH + H+ (R01513, EC 1.1.1.95). Catalysed by D-3-phosphoglycerate dehydrogenase / 2-oxoglutarate reductase: A6122_0916.
2. 3-Phosphonooxypyruvate <=> O-Phospho-L-serine. O-Phospho-L-serine + 2-Oxoglutarate <=> 3-Phosphonooxypyruvate + L-Glutamate (R04173, EC 2.6.1.52). Catalysed by phosphoserine aminotransferase: A6122_0754.
3. O-Phospho-L-serine => L-Serine. O-Phospho-L-serine + H2O <=> L-Serine + Orthophosphate (R00582, EC 3.1.3.3). Catalysed by phosphoserine phosphatase: A6122_1266.

Reaction sequence 3
1. Glycine + Lipoylprotein <=> [Protein]-S8-aminomethyldihydrolipoyllysine + CO2 (R03425, EC 1.4.4.2). Catalysed by glycine cleavage system P protein (glycine dehydrogenase): A6122_1789.
2. [Protein]-S8-aminomethyldihydrolipoyllysine + Tetrahydrofolate <=> Dihydrolipoylprotein + 5,10-Methylenetetrahydrofolate + Ammonia (R04125, EC 2.1.2.10). Catalysed by glycine cleavage system T protein (aminomethyltransferase): A6122_1791.
3. Dihydrolipoylprotein => Lipoylprotein. Dihydrolipoylprotein + NAD+ <=> Lipoylprotein + NADH + H+ (R03815, EC 1.8.1.4). Catalysed by dihydrolipoyl dehydrogenase: A6122_0163, A6122_1376.
4. From the substrate of step 2: Glycine + Tetrahydrofolate => Ammonia + 5,10-Methylenetetrahydrofolate. Glycine + Tetrahydrofolate + NAD+ <=> 5,10-Methylenetetrahydrofolate + Ammonia + CO2 + NADH + H+ (R01221, EC 1.4.1.27). Catalysed by glycine cleavage system P protein (glycine dehydrogenase): A6122_1789; dihydrolipoyl dehydrogenase: A6122_0163, A6122_1376; glycine cleavage system T protein (aminomethyltransferase): A6122_1791; glycine cleavage system H protein: A6122_1790.

Further reactions
Glycine <=> L-Serine. 5,10-Methylenetetrahydrofolate + Glycine + H2O <=> Tetrahydrofolate + L-Serine (R00945, EC 2.1.2.1). Catalysed by glycine hydroxymethyltransferase: A6122_0699.
L-Serine => Pyruvate. L-Serine <=> Pyruvate + Ammonia (R00220, EC 4.3.1.17, 4.3.1.19). Catalysed by L-serine dehydratase: A6122_0791; threonine dehydratase: A6122_1837.
L-Serine + L-Homocysteine => L-Cystathionine. L-Serine + L-Homocysteine <=> L-Cystathionine + H2O (R01290, EC 4.2.1.22). Catalysed by cystathionine beta-synthase: A6122_2265.
L-Threonine <=> Glycine. L-Threonine <=> Glycine + Acetaldehyde (R00751, EC 4.1.2.48). Catalysed by threonine aldolase: A6122_0166.
Glycine <=> L-Allothreonine. L-Allothreonine <=> Glycine + Acetaldehyde (R06171, EC 4.1.2.48). Catalysed by threonine aldolase: A6122_0166.
L-Threonine => 2-Oxobutanoate. L-Threonine <=> 2-Oxobutanoate + Ammonia (R00996, EC 4.3.1.19). Catalysed by threonine dehydratase: A6122_1837.
L-Serine => L-Cysteine. L-Serine + Hydrogen sulfide <=> L-Cysteine + H2O (R00891, EC 4.2.1.22). Catalysed by cystathionine beta-synthase: A6122_2265.
L-Serine => L-Tryptophan. L-Serine + Indoleglycerol phosphate <=> L-Tryptophan + D-Glyceraldehyde 3-phosphate + H2O (R02722, EC 4.2.1.20). Catalysed by tryptophan synthase alpha chain: A6122_1214; tryptophan synthase beta chain: A6122_1213.
D-Glycerate => 2-Phospho-D-glycerate. D-Glycerate + ATP <=> 2-Phospho-D-glycerate + ADP (R08572, EC 2.7.1.165). Catalysed by glycerate 2-kinase: A6122_2258.
2-Phospho-D-glycerate <=> 3-Phospho-D-glycerate (R01518, EC 5.4.2.11). Catalysed by 2,3-bisphosphoglycerate-dependent phosphoglycerate mutase: A6122_0730.

Name of this pathway: Glycine, serine and threonine metabolism - Rathayibacter tritici
KEGG pathway rtn00260
Class: Metabolism > Amino acid metabolism

Serine is derived from 3-phospho-D-glycerate, an intermediate of glycolysis, and glycine is derived from serine. Threonine is an essential amino acid, which animals cannot synthesize. In bacteria and plants, threonine is derived from aspartate.

Modules complete in this genome
Serine biosynthesis, glycerate-3P => serine (M00020)
Threonine biosynthesis, aspartate => homoserine => threonine (M00018)
Glycine cleavage system (M00621)
